Mismatch repair - Tuanshanicoccus lijuaniae
KEGG pathway tlj03430
Organism: Tuanshanicoccus lijuaniae (Prokaryotes > Bacteria > Bacilli > Tuanshanicoccus)
Projected from a reference pathway through KEGG orthologs, so not all of it need apply to this organism.
Only part of this genome's gene assignments is listed here.
Class: Genetic Information Processing > Replication and repair

Genes
- ligA (I4Q36_06575): DNA ligase (NAD+) [K01972; EC 6.5.1.2]
- dnaN (I4Q36_00010): DNA polymerase III subunit beta [K02338; EC 2.7.7.7]
- dnaX (I4Q36_00415): DNA polymerase III subunit gamma/tau [K02343; EC 2.7.7.7]
- mutS (I4Q36_05540): DNA mismatch repair protein MutS [K03555]
- mutL (I4Q36_05535): DNA mismatch repair protein MutL [K03572]
- xseB (I4Q36_08095): exodeoxyribonuclease VII small subunit [K03602; EC 3.1.11.6]
- recJ (I4Q36_04110): single-stranded-DNA-specific exonuclease [K07462; EC 3.1.-.-]
